O2/CO2 exchange in erythrocytes

Organism: Mus musculus
Source: Reactome R-MMU-1480926; GO: bicarbonate transport (GO:0015701)

Inferred computationally, by protein orthology, from the curated human pathway; names of forms and residue numbers follow that pathway's proteins.

Part of: Transport of small molecules
Contains the pathways:
- Erythrocytes take up oxygen and release carbon dioxide
- Erythrocytes take up carbon dioxide and release oxygen

PMID: 19879980, 16679072, 15491402, 10747205, 9050246, 17573207

Genes (sub-pathways included) (12): Aqp1, Ca1, Ca2, Ca4, Cyb5r1, Cyb5r2, Cyb5r4, Cyb5rl, Hba, Hbb-bs, Rhag, Slc4a1